MapMan bin: Solute transport > carrier-mediated transport > APC superfamily > NCS-2 family > purine transporter (AZG)
Species: Carpinus fangiana
Database: MapMan bin assignment (PLAZA 5.0)
Identifier: 24.2.3.3.1
Parent bin: Solute transport > carrier-mediated transport > APC superfamily > NCS-2 family

Genes assigned to this bin (2):
- Cfa001225
- Cfa018896
